Organism: Intrasporangium chromatireducens Q5-1. Proteins placed by automatic annotation (unreviewed entries).

Sub-pathway: IMP from 5-formamido-1-(5-phospho-D-ribosyl)imidazole-4-carboxamide
Step 1 of 1: IMP cyclohydrolase (EC 3.5.4.10); phosphoribosylaminoimidazolecarboxamide formyltransferase (EC 2.1.2.3). Genes: purH (N864_00060, W9GQV9)
  IMP + H2O = 5-formamido-1-(5-phospho-D-ribosyl)imidazole-4-carboxamide [RHEA:18445]
  (6R)-10-formyltetrahydrofolate + 5-amino-1-(5-phospho-beta-D-ribosyl)imidazole-4-carboxamide = 5-formamido-1-(5-phospho-D-ribosyl)imidazole-4-carboxamide + (6S)-5,6,7,8-tetrahydrofolate [RHEA:22192]

Sub-pathway: N(1)-(5-phospho-D-ribosyl)glycinamide from 5-phospho-alpha-D-ribose 1-diphosphate
Step 1 of 2: amidophosphoribosyltransferase (EC 2.4.2.14). Genes: purF (N864_22820, W9GN88)
  5-phospho-beta-D-ribosylamine + L-glutamate + diphosphate = 5-phospho-alpha-D-ribose 1-diphosphate + L-glutamine + H2O [RHEA:14905]
Step 2 of 2: phosphoribosylamine--glycine ligase (EC 6.3.4.13). Genes: purD (N864_22745, W9GQX3)
  5-phospho-beta-D-ribosylamine + glycine + ATP = N(1)-(5-phospho-beta-D-ribosyl)glycinamide + ADP + phosphate + H(+) [RHEA:17453]

Sub-pathway: N(2)-formyl-N(1)-(5-phospho-D-ribosyl)glycinamide from N(1)-(5-phospho-D-ribosyl)glycinamide (10-formyl THF route)
Step 1 of 1: phosphoribosylglycinamide formyltransferase 1 (EC 2.1.2.2). Genes: purN (N864_00055, W9GMG4)
  N(1)-(5-phospho-beta-D-ribosyl)glycinamide + (6R)-10-formyltetrahydrofolate = N(2)-formyl-N(1)-(5-phospho-beta-D-ribosyl)glycinamide + (6S)-5,6,7,8-tetrahydrofolate + H(+) [RHEA:15053]

Sub-pathway: 5-amino-1-(5-phospho-D-ribosyl)imidazole from N(2)-formyl-N(1)-(5-phospho-D-ribosyl)glycinamide
Step 1 of 2: phosphoribosylformylglycinamidine synthase (EC 6.3.5.3). Genes: purL (N864_22780, W9GJ70), purS (N864_22770, W9GQX7)
  N(2)-formyl-N(1)-(5-phospho-beta-D-ribosyl)glycinamide + L-glutamine + ATP + H2O = 2-formamido-N(1)-(5-O-phospho-beta-D-ribosyl)acetamidine + L-glutamate + ADP + phosphate + H(+) [RHEA:17129]
Step 1 of 2: phosphoribosylformylglycinamidine synthase (EC 6.3.5.3); glutaminase (EC 3.5.1.2). Genes: purQ (N864_22775, W9GJL0)
  N(2)-formyl-N(1)-(5-phospho-beta-D-ribosyl)glycinamide + L-glutamine + ATP + H2O = 2-formamido-N(1)-(5-O-phospho-beta-D-ribosyl)acetamidine + L-glutamate + ADP + phosphate + H(+) [RHEA:17129]
  L-glutamine + H2O = L-glutamate + NH4(+) [RHEA:15889]
Step 2 of 2: phosphoribosylformylglycinamidine cyclo-ligase (EC 6.3.3.1). Genes: purM (N864_22830, W9GJM0)
  2-formamido-N(1)-(5-O-phospho-beta-D-ribosyl)acetamidine + ATP = 5-amino-1-(5-phospho-beta-D-ribosyl)imidazole + ADP + phosphate + H(+) [RHEA:23032]

Sub-pathway: 5-amino-1-(5-phospho-D-ribosyl)imidazole-4-carboxylate from 5-amino-1-(5-phospho-D-ribosyl)imidazole (N5-CAIR route)
Step 1 of 2: 5-(carboxyamino)imidazole ribonucleotide synthase (EC 6.3.4.18). Genes: purK (N864_06570, W9GRY1)
  5-amino-1-(5-phospho-beta-D-ribosyl)imidazole + hydrogencarbonate + ATP = 5-carboxyamino-1-(5-phospho-D-ribosyl)imidazole + ADP + phosphate + 2 H(+) [RHEA:19317]
Step 2 of 2: 5-(carboxyamino)imidazole ribonucleotide mutase (EC 5.4.99.18). Genes: purE (N864_06565, W9GRA1)
  5-carboxyamino-1-(5-phospho-D-ribosyl)imidazole + H(+) = 5-amino-1-(5-phospho-D-ribosyl)imidazole-4-carboxylate [RHEA:13193]

Sub-pathway: 5-amino-1-(5-phospho-D-ribosyl)imidazole-4-carboxamide from 5-amino-1-(5-phospho-D-ribosyl)imidazole-4-carboxylate
Step 1 of 2: phosphoribosylaminoimidazolesuccinocarboxamide synthase (EC 6.3.2.6). Genes: purC (N864_22750, W9GJK8)
  5-amino-1-(5-phospho-D-ribosyl)imidazole-4-carboxylate + L-aspartate + ATP = (2S)-2-[5-amino-1-(5-phospho-beta-D-ribosyl)imidazole-4-carboxamido]succinate + ADP + phosphate + 2 H(+) [RHEA:22628]
Step 2 of 2: adenylosuccinate lyase (EC 4.3.2.2). Genes: N864_04245 (W9GR49)
  N(6)-(1,2-dicarboxyethyl)-AMP = fumarate + AMP [RHEA:16853]
  (2S)-2-[5-amino-1-(5-phospho-beta-D-ribosyl)imidazole-4-carboxamido]succinate = 5-amino-1-(5-phospho-beta-D-ribosyl)imidazole-4-carboxamide + fumarate [RHEA:23920]

Sub-pathway: formate from 10-formyl-5,6,7,8-tetrahydrofolate
Step 1 of 1: formyltetrahydrofolate deformylase (EC 3.5.1.10). Genes: purU (N864_16185, W9GKS2), purU (N864_09815, W9GLT8)
  (6R)-10-formyltetrahydrofolate + H2O = (6S)-5,6,7,8-tetrahydrofolate + formate + H(+) [RHEA:19833]

Pathway: IMP biosynthesis via de novo pathway (purine metabolism) in Intrasporangium chromatireducens Q5-1.
